Pentose phosphate pathway in Monilinia fructigena

Class: Carbohydrate degradation. Proteins placed by automatic annotation (unreviewed entries).

Sub-pathway: D-ribose 5-phosphate from D-ribulose 5-phosphate (non-oxidative stage)
Step 1 of 1: ribose-5-phosphate isomerase (EC 5.3.1.6). Genes: DID88_005240 (A0A395J003)
  aldehydo-D-ribose 5-phosphate = D-ribulose 5-phosphate [RHEA:14657]

Sub-pathway: D-glyceraldehyde 3-phosphate and beta-D-fructose 6-phosphate from D-ribose 5-phosphate and D-xylulose 5-phosphate (non-oxidative stage)
Step 2 of 3: transaldolase (EC 2.2.1.2). Genes: DID88_005664 (A0A395J2T7), DID88_008180 (A0A395J4I9)
  D-sedoheptulose 7-phosphate + D-glyceraldehyde 3-phosphate = D-erythrose 4-phosphate + beta-D-fructose 6-phosphate [RHEA:17053]

Sub-pathway: D-ribulose 5-phosphate from D-glucose 6-phosphate (oxidative stage)
Step 2 of 3: 6-phosphogluconolactonase (EC 3.1.1.31). Genes: DID88_001589 (A0A395J2W6)
  6-phospho-D-glucono-1,5-lactone + H2O = 6-phospho-D-gluconate + H(+) [RHEA:12556]
Step 3 of 3: phosphogluconate dehydrogenase (NADP(+)-dependent, decarboxylating) (EC 1.1.1.44). Genes: DID88_005950 (A0A395J6H7)
  6-phospho-D-gluconate + NADP(+) = D-ribulose 5-phosphate + CO2 + NADPH [RHEA:10116]

Sub-pathway: D-xylulose 5-phosphate from D-ribulose 5-phosphate (non-oxidative stage)
Step 1 of 1: ribulose-phosphate 3-epimerase (EC 5.1.3.1). Genes: DID88_004599 (A0A395IR28)
  D-ribulose 5-phosphate = D-xylulose 5-phosphate [RHEA:13677]

Not placed at a step:
Other members. Genes: DID88_004148 (A0A395IUG8), DID88_001840 (A0A395IWX5)
